A KEGG organism pathway
Organism: Acinetobacter radioresistens (Prokaryotes > Bacteria > other Gammaproteobacteria > Acinetobacter)
Derived from the reference map by orthology, which does not show that the pathway is active here.
Only part of this genome's gene assignments is listed here.

Reactions
2-[(2-Aminoethylcarbamoyl)methyl]-2-hydroxybutanedioate => 2-[(L-Alanin-3-ylcarbamoyl)methyl]-3-(2-aminoethylcarbamoyl)-2-hydroxypropanoate. ATP + 2-[(2-Aminoethylcarbamoyl)methyl]-2-hydroxybutanedioate + L-2,3-Diaminopropanoate <=> AMP + Diphosphate + 2-[(L-Alanin-3-ylcarbamoyl)methyl]-3-(2-aminoethylcarbamoyl)-2-hydroxypropanoate (R12311, EC 6.3.2.55). Catalysed by 2-[(L-alanin-3-ylcarbamoyl)methyl]-3-(2-aminoethylcarbamoyl)-2-hydroxypropanoate/diaminobutyryl-citryl-ethanolamine synthase: DOM24_08495.
Links L-Aspartate 4-semialdehyde and L-2,4-Diaminobutanoate. L-Glutamate + L-Aspartate 4-semialdehyde <=> 2-Oxoglutarate + L-2,4-Diaminobutanoate (R06977, EC 2.6.1.76). Catalysed by diaminobutyrate-2-oxoglutarate transaminase: DOM24_04350.
Links L-2,4-Diaminobutanoate and 1,3-Diaminopropane. L-2,4-Diaminobutanoate <=> 1,3-Diaminopropane + CO2 (R07650, EC 4.1.1.86). Catalysed by L-2,4-diaminobutyrate decarboxylase: DOM24_04355.
Cadaverine + FADH2 + Oxygen <=> N-Hydroxycadaverine + FAD + H2O (R13598, EC 1.14.13.-). Catalysed by putrescine/cadaverine/1,3-diaminopropane N-hydroxylase: DOM24_08505.

Other genes on the map
DOM24_08490: IucA/IucC family siderophore biosynthesis protein [K23375; EC 6.3.2.56, 6.3.2.-]

Name of this pathway: Biosynthesis of various siderophores - Acinetobacter radioresistens
KEGG pathway arj00975
Class: Metabolism > Biosynthesis of other secondary metabolites
